# Cytoskeleton organisation > microfilament network > actin filament protein

Organism: Asparagus officinalis
Source: MapMan bin assignment (PLAZA 5.0)

Genes assigned to this bin (6):
evm.TU.AsparagusV1_02.191.V1.1, evm.TU.AsparagusV1_03.1621.V1.1, evm.TU.AsparagusV1_07.3604.V1.1, evm.TU.AsparagusV1_08.2874.V1.1, evm.TU.AsparagusV1_09.154.V1.1, evm.TU.AsparagusV1_10.1672.V1.1

Identifier: 20.2.1
Parent bin: Cytoskeleton organisation > microfilament network
